Pyridoxal 5'-phosphate salvage in Limnobaculum parvum

Class: Cofactor metabolism. Proteins placed by automatic annotation (unreviewed entries).

Sub-pathway: pyridoxal 5'-phosphate from pyridoxal
Step 1 of 1: pyridoxal kinase (EC 2.7.1.35). Genes: pdxY (HYN51_01770, A0A2Y9TUM1)
  pyridoxal + ATP = pyridoxal 5'-phosphate + ADP + H(+) [RHEA:10224]

Sub-pathway: pyridoxal 5'-phosphate from pyridoxine 5'-phosphate
Step 1 of 1: pyridoxal 5'-phosphate synthase (EC 1.4.3.5). Genes: pdxH (HYN51_01780, A0A2Y9TV37)
  pyridoxine 5'-phosphate + O2 = pyridoxal 5'-phosphate + H2O2 [RHEA:15149]
  pyridoxamine 5'-phosphate + O2 + H2O = pyridoxal 5'-phosphate + H2O2 + NH4(+) [RHEA:15817]
